phytyl diphosphate biosynthesis in Nocardia wallacei
Subsystem of 480035.4 (emmamglass/ProbioticsAndWomensHealth), a genome-scale metabolic model of Nocardia wallacei. It holds 3 reactions and 1 gene.
The model file names no subsystems; reactions are grouped by the subsystem or pathway that their identifiers have in BiGG, VMH, KEGG or MetaCyc, so a group may be only a fragment of its pathway.
The model names genes by KEGG entries, such as rdp:RD2015_1020. These are probably homologs, not this organism's own genes.

1. RXN-7658 (rxn24354_c), EC 1.3.1.-
   NADPH + H+ + Geranylgeranyl diphosphate <=> Dihydrogeranylgeranyl diphosphate + NADP  (cytosol)
   Genes: rdp:RD2015_1020

2. RXN-7659 (rxn24355_c), EC 1.3.1.-
   NADPH + H+ + Dihydrogeranylgeranyl diphosphate <=> NADP + Tetrahydrogeranylgeranyl diphosphate  (cytosol)
   Genes: rdp:RD2015_1020

3. RXN-7660 (rxn24356_c), EC 1.3.1.-
   Tetrahydrogeranylgeranyl diphosphate + NADPH + H+ <=> NADP + Phytyl diphosphate  (cytosol)
   Genes: rdp:RD2015_1020